Pentose phosphate pathway in unclassified Blautia (metagenomic species pangenome msp_0272)
Subsystem of Gut microbiome atlas model msp_0272, a genome-scale metabolic model of unclassified Blautia (metagenomic species pangenome msp_0272). It holds 14 reactions.
The model file names no subsystems; reactions are grouped by the subsystem or pathway that their identifiers have in BiGG, VMH, KEGG or MetaCyc, so a group may be only a fragment of its pathway.

1. ATP:D-ribose 5-phosphotransferase (rxn00772), EC 2.7.1.15
   ATP + D-Ribose -> ADP + ribose-5-phosphate  (cytosol)

2. ATP:D-ribose-5-phosphate pyrophosphotransferase (rxn00770), EC 2.7.6.1
   ATP + ribose-5-phosphate -> AMP + PRPP  (cytosol)

3. D-Ribose-5-phosphate ketol-isomerase (rxn00777), EC 5.3.1.6
   ribose-5-phosphate <-> D-Ribulose5-phosphate  (cytosol)

4. D-Ribulose-5-phosphate 3-epimerase (rxn01116), EC 5.1.3.1
   D-Ribulose5-phosphate <-> D-Xylulose5-phosphate  (cytosol)

5. D-Ribose 1,5-phosphomutase (rxn00778), EC 5.4.2.2, 5.4.2.7
   Ribose 1-phosphate <-> ribose-5-phosphate  (cytosol)

6. D-gluconate hydro-lyase (rxn01121), EC 4.2.1.39
   GLCN -> H2O + 2-keto-3-deoxygluconate  (cytosol)

7. ATP:2-dehydro-3-deoxy-D-gluconate 6-phosphotransferase (rxn01123), EC 2.7.1.45
   ATP + 2-keto-3-deoxygluconate -> ADP + 2-Keto-3-deoxy-6-phosphogluconate  (cytosol)

8. 2-dehydro-3-deoxy-D-gluconate-6-phosphate (rxn03884), EC 4.1.2.14
   2-Keto-3-deoxy-6-phosphogluconate <-> Pyruvate + Glyceraldehyde3-phosphate  (cytosol)

9. Sedoheptulose-7-phosphate:D-glyceraldehyde-3-phosphate (rxn01200), EC 2.2.1.1
   Glyceraldehyde3-phosphate + Sedoheptulose7-phosphate -> ribose-5-phosphate + D-Xylulose5-phosphate  (cytosol)

10. Sedoheptulose-7-phosphate:D-glyceraldehyde-3-phosphate (rxn01333), EC 2.2.1.2
   Glyceraldehyde3-phosphate + Sedoheptulose7-phosphate <-> D-fructose-6-phosphate + D-Erythrose4-phosphate  (cytosol)

11. 6-Phospho-D-glucono-1,5-lactone lactonohydrolase (rxn01476), EC 3.1.1.31
   H2O + 6-phospho-D-glucono-1-5-lactone -> H+ + 6-Phospho-D-gluconate  (cytosol)

12. 2-Deoxy-D-ribose 1-phosphate 1,5-phosphomutase (rxn01986), EC 5.4.2.7
   deoxyribose-1-phosphate <-> deoxyribose-5-phosphate  (cytosol)

13. Deoxyribokinase (rxn01987), EC 2.7.1.15
   ADP + deoxyribose-5-phosphate <-> ATP + Thyminose  (cytosol)

14. glycerate kinase (rxn08647), EC 2.7.1.31
   ATP + Glycerate -> ADP + 2-Phospho-D-glycerate  (cytosol)